CCNB2: predicted functional interactions
Reactome functional interaction network. Organism: Homo sapiens.

- CCNB2 has a predicted functional interaction (classifier score) with ANLN (0.93), ASPM (0.90), AURKA (0.99), CCNA2 (0.92), CCNB1 (0.99), CCNE2 (0.93), CCNF (0.92), CDC25A (0.94), CDC25C (0.99), CDC6 (0.96), CDC7 (0.89), CDCA2 (0.96), CDCA3 (0.97), CDK2 (0.95), CDK5 (0.92), CDK7 (0.92), CDKN3 (0.96), CDT1 (0.95), CENPW (0.90), CEP55 (0.96), CKS1B (0.95), CKS2 (0.98), DBF4 (0.94), DIAPH3 (0.95), ECT2 (0.95), EZH2 (0.91), FAM83D (0.90), FBXO5 (0.95), HELLS (0.91), IQGAP3 (0.91), KIF11 (0.98), KIF14 (0.95), KIF18B (0.95), KIF23 (0.96), KIFC1 (0.98), KNSTRN (0.95), NCAPG2 (0.91), NEK2 (0.96), NUSAP1 (0.96), OIP5 (0.93), PRC1 (0.97), PSRC1 (0.88), PTTG1 (0.97), RACGAP1 (0.96), SKA3 (0.97), SPAG5 (0.96), STIL (0.93), TACC3 (0.94), TIMELESS (0.93), TPX2 (0.98), UBE2C (0.97), VRK1 (0.92), WEE1 (0.88).